Organism: Nicotiana tabacum
Source: PlantRegMap

Genes with the motif in their promoter (1125):
LOC107795573, LOC107830191, LOC107792857, LOC107801920, LOC107800328, LOC107830741, LOC107771463, LOC107827329, LOC107789211, LOC107798947, LOC107812227, LOC107774245, LOC107805191, LOC107773609, LOC107802574, LOC107796746, LOC107823760, LOC107790206, LOC107765938, LOC107805335, LOC107827699, LOC107810151, LOC107821766, LOC107764210, LOC107799613,
LOC107823407, LOC107805044, LOC107830010, LOC107780070, LOC107829567, LOC107823034, LOC107829762, LOC107820438, LOC107784642, LOC107779628, LOC107768575, LOC107792961, LOC107770322, LOC107762540, LOC107774040, LOC107760763, LOC107781199, LOC107822361, LOC107790065, LOC107815184, LOC107787316, LOC107779752, LOC107776160, LOC107832546, LOC107829333,
LOC107824716, LOC107823062, LOC107827857, LOC107800901, LOC107788424, LOC107794005, LOC107790003, LOC107807681, LOC107791051, LOC107790341, LOC107802064, LOC107781818, LOC107768185, LOC107825921, LOC107784861, LOC107792999, LOC107773598, LOC107767695, LOC107811977, LOC107777180, LOC107776673, LOC107775850, LOC107825357, LOC107800021, LOC107784949,
LOC107805441, LOC107767651, LOC107771910, LOC107823095, LOC107777757, LOC107784611, LOC107787072, LOC107832074, LOC107807891, LOC107782454, LOC107831770, LOC107766586, LOC107804395, LOC107778051, LOC107800449, LOC107832184, LOC107781353, LOC107791204, LOC107816015, LOC107791622, LOC107759506, LOC107803620, LOC107781226, LOC107816389, LOC107775041,
LOC107779913, LOC107782173, LOC107786601, LOC107820388, LOC107821325, LOC107778657, LOC107772355, LOC107826535, LOC107783916, LOC107811434, LOC107826858, LOC107811698, LOC107821697, LOC107773389, LOC107817994, LOC107816454, LOC107811426, LOC107790536, LOC107802512, LOC107832840, LOC107811148, LOC107800766, LOC107771779, LOC107806492, LOC107796250,
LOC107818218, LOC107784364, LOC107825060, LOC107818182, LOC107805825, LOC107774197, LOC107804434, LOC107810258, LOC107806923, LOC107763149, LOC107804861, LOC107810321, LOC107796004, LOC107819794, LOC107783783, LOC107770864, LOC107804236, LOC107828400, LOC107821511, LOC107766418, LOC107762954, LOC107816317, LOC107788751, LOC107796649, LOC107807755,
LOC107789818, LOC107829242, LOC107784890, LOC107805834, LOC107773776, LOC107815182, LOC107795470, LOC107821472, LOC107810336, LOC107767143, LOC107768293, LOC107804295, LOC107817913, LOC107813149, LOC107796670, LOC107775649, LOC107784039, LOC107823780, LOC107767092, LOC107787201, LOC107800118, LOC107800814, LOC107765791, LOC107829758, LOC107799619,
LOC107807078, LOC107761623, LOC107832375, LOC107809032, LOC107801399, LOC107832183, LOC107782136, LOC107789482, LOC107764908, LOC107829645, TRNAL-CAA, LOC107792556, LOC107764569, LOC107818751, LOC107796770, LOC107810056, LOC107832639, LOC107762738, LOC107809156, LOC107823849, LOC107801474, LOC107797467, LOC107809838, LOC107790232, LOC107813070,
LOC107802819, LOC107825001, LOC107813420, LOC107775721, LOC107811310, LOC107789073, LOC107812224, LOC107779178, LOC107777723, LOC107797020, LOC107793833, LOC107763795, LOC107829342, LOC107813491, LOC107787365, LOC107768531, LOC107783911, LOC107779232, LOC107768572, LOC107795180, LOC107763147, LOC107768948, LOC107769583, LOC107797267, LOC107815720,
LOC107771788, LOC107788109, LOC107777280, LOC107808191, LOC107794016, LOC107801195, LOC107781958, LOC107815003, LOC107775195, LOC107816773, LOC107818825, LOC107761202, LOC107777556, LOC107819684, LOC107768374, LOC107818652, LOC107786382, LOC107798602, LOC107793859, LOC107797740, LOC107788817, LOC107781805, LOC107762677, LOC107760021, LOC107824821,
LOC107816879, LOC107768429, LOC107804965, LOC107815248, LOC107825309, LOC107813387, LOC107768215, LOC107799509, LOC107760632, LOC107828816, LOC107799916, LOC107809317, LOC107827319, LOC107767184, matK, LOC107768057, LOC107823490, LOC107759027, LOC107776301, LOC107806176, LOC107821930, LOC107826605, LOC107799623, LOC107827352, LOC107809064,
LOC107789269, LOC107824997, LOC107778488, LOC107763067, LOC107781324, LOC107778212, LOC107815480, LOC107796275, LOC107809606, LOC107797876, LOC107813404, LOC107804079, LOC107788947, LOC107802471, LOC107768758, LOC107777904, LOC107823273, LOC107815036, LOC107819856, LOC107821547, LOC107819469, LOC107812289, LOC107801137, LOC107827019, LOC107761293,
LOC107819016, LOC107806022, LOC107777007, LOC107772733, LOC107779229, LOC107808181, LOC107832317, LOC107788288, LOC107822001, LOC107800526, LOC107790410, LOC107823880, LOC107763906, LOC107798405, LOC107794416, LOC107802661, LOC107800945, LOC107796663, LOC107775162, LOC107800487, LOC107768664, LOC107777432, LOC107824294, LOC107759612, LOC107809359,
LOC107829686, LOC107808018, LOC107825819, LOC107830340, LOC107829040, LOC107780544, LOC107821466, LOC107805562, LOC107775400, LOC107793139, LOC107824394, LOC107779446, LOC107785866, LOC107782859, LOC107804362, LOC107813648, LOC107794994, LOC107797144, LOC107803926, LOC107786716, LOC107781970, LOC107821402, LOC107760416, LOC107792082, LOC107768783,
LOC107807266, LOC107769537, LOC107818352, LOC107822724, LOC107780619, LOC107826747, LOC107828620, LOC107789821, TRNAG-UCC, LOC107789492, LOC107823961, LOC107811675, LOC107788415, LOC107770380, LOC107765906, LOC107818460, LOC107779812, LOC107801209, LOC107787026, LOC107804747, LOC107767642, LOC107780599, LOC107768964, LOC107823915, LOC107792253,
LOC107783525, LOC107810943, LOC107817103, LOC107818018, LOC107790737, LOC107784434, LOC107784675, LOC107816989, LOC107764341, LOC107825298, LOC107781739, LOC107798041, LOC107800085, LOC107810840, LOC107799904, LOC107830747, LOC107766858, LOC107800673, LOC107783577, LOC107796463, LOC107804970, LOC107764993, LOC107801630, LOC107819787, LOC107792782,
LOC107790026, LOC107816880, LOC107819423, LOC107805892, LOC107769268, LOC107798595, LOC107779771, LOC107773273, LOC107818499, LOC107819959, LOC107761203, LOC107806009, LOC107786524, LOC107810199, LOC107820784, LOC107802874, LOC107824293, LOC107811612, LOC107780511, LOC107763699, LOC107791033, LOC107816145, LOC107800823, LOC107779524, LOC107808689,
LOC107831545, LOC107764249, LOC107790127, LOC107794269, LOC107778911, LOC107792346, LOC107813690, LOC107824677, LOC107800346, LOC107790001, LOC107786002, LOC107763420, LOC107784707, LOC107826963, LOC107825559, LOC107775203, LOC107810078, LOC107783463, LOC107788483, LOC107782440, trnH, LOC107772845, LOC107781671, LOC107827732, LOC107781289,
LOC107827042, LOC107774513, LOC107790508, LOC107809247, LOC107768569, LOC107770398, LOC107820733, LOC107826810, LOC107827617, LOC107809000, LOC107777012, LOC107786574, LOC107760420, LOC107786337, LOC107785507, LOC107826659, LOC107779999, LOC107777436, LOC107828108, LOC107810162, LOC107809978, LOC107774985, LOC107813245, LOC107759849, LOC107797540,
LOC107788555, LOC107814925, LOC107786546, LOC107813322, LOC107758994, LOC107782245, LOC107787208, LOC107769023, LOC107774790, LOC107794996, LOC107796393, LOC107767601, LOC107786773, LOC107813817, LOC107804844, LOC107761738, LOC107815219, LOC107774650, LOC107781433, LOC107817384, TRNAA-CGC, LOC107825961, LOC107830899, LOC107798774, LOC107778794,
LOC107792315, LOC107777118, LOC107785951, LOC107797981, LOC107800936, LOC107767773, LOC107775806, LOC107792085, LOC107807843, LOC107787613, LOC107770435, LOC107811501, LOC107824352, LOC107809263, LOC107777582, LOC107787165, LOC107823738, LOC107793262, LOC107795795, LOC107811143, LOC107827765, LOC107828448, LOC107832415, LOC107798526, LOC107765025,
LOC107820357, LOC107801898, LOC107811826, LOC107776709, LOC107822958, LOC107764810, LOC107782547, LOC107830965, LOC107821044, LOC107797445, LOC107805401, LOC107766960, LOC107764818, LOC107831843, LOC107776642, LOC107818058, LOC107819663, LOC107803295, LOC107762951, LOC107795096, LOC107816298, LOC107790778, LOC107788049, LOC107770076, LOC107800286,
LOC107800533, LOC107793269, LOC107762066, LOC107765358, LOC107792715, LOC107802806, LOC107767724, LOC107807067, LOC107768292, LOC107795996, LOC107814338, LOC107781182, LOC107776792, LOC107783239, LOC107780391, LOC107822283, LOC107761063, LOC107815632, LOC107779462, LOC107764672, LOC107786049, LOC107787530, LOC107761042, LOC107801808, LOC107803960,
LOC107765191, LOC107819887, LOC107797434, LOC107768847, LOC107819646, LOC107776263, LOC107832134, LOC107775004, LOC107782174, LOC107785853, LOC107772087, LOC107820126, LOC107823600, LOC107823544, LOC107772613, LOC107806511, LOC107818794, LOC107774960, LOC107794474, LOC107768741, LOC107784521, LOC107800093, LOC107804814, LOC107821085, LOC107817379,
LOC107832655, LOC107828856, LOC107800840, LOC107786140, LOC107766477, LOC107818850, TRNAR-ACG, LOC107783629, LOC107780507, LOC107792590, LOC107782987, LOC107816723, LOC107766584, LOC107828733, LOC107815412, LOC107832149, LOC107777728, LOC107777045, LOC107767134, LOC107801067, LOC107803206, LOC107791427, LOC107775143, LOC107772086, LOC107794625,
LOC107764454, LOC107803899, LOC107828956, LOC107785260, LOC107785286, LOC107760453, LOC107825877, LOC107763164, LOC107811759, LOC107816652, LOC107805854, LOC107818461, LOC107792362, LOC107769174, LOC107767985, LOC107794396, LOC107793557, LOC107817017, LOC107828080, LOC107831136, LOC107818628, LOC107787332, LOC107799906, LOC107797818, LOC107826892,
LOC107816357, LOC107828674, LOC107782317, LOC107787494, LOC107826619, LOC107800991, LOC107815643, LOC107820697, LOC107792442, LOC107778685, LOC107777304, LOC107809928, LOC107769782, LOC107775256, LOC107800815, LOC107802329, LOC107806117, LOC107773253, LOC107771388, LOC107807372, LOC107796480, LOC107828556, LOC107759661, LOC107810460, LOC107792003,
LOC107768639, LOC107817894, LOC107791729, LOC107773359, LOC107810411, LOC107766995, LOC107826907, LOC107804663, LOC107776824, LOC107823098, LOC107811111, LOC107831757, LOC107799546, LOC107778384, LOC107829326, LOC107770552, LOC107831720, LOC107804948, LOC107812449, LOC107824635, LOC107788351, LOC107784804, LOC107777914, LOC107795293, LOC107798300,
LOC107786085, LOC107826018, LOC107813293, LOC107770652, LOC107799604, LOC107829917, LOC107789972, TRNAE-UUC, LOC107827635, LOC107764038, LOC107791232, LOC107815624, LOC107760395, LOC107811730, LOC107759823, LOC107761716, LOC107821800, LOC107826152, LOC107823565, LOC107827582, LOC107797907, LOC107781957, LOC107772245, LOC107768926, LOC107794231,
LOC107789293, LOC107806412, LOC107785324, LOC107784394, LOC107784408, LOC107784702, LOC107772617, LOC107808416, LOC107830341, LOC107818808, LOC107810478, LOC107823775, LOC107826493, LOC107819788, LOC107788797, LOC107759526, LOC107807003, LOC107809685, LOC107824640, LOC107788262, LOC107828078, LOC107799063, LOC107826360, LOC107786995, LOC107767052,
TRNAD-GUC, LOC107780569, LOC107798619, LOC107772246, LOC107787511, LOC107817903, LOC107814660, LOC107815001, LOC107809466, LOC107810440, LOC107828075, LOC107819872, LOC107826834, LOC107793237, LOC107812389, LOC107779692, LOC107784966, LOC107783128, LOC107819786, LOC107773055, LOC107816241, LOC107817854, LOC107760079, LOC107825802, LOC107798764,
LOC107797073, LOC107779358, LOC107761476, LOC107793474, LOC107770409, LOC107813338, LOC107775523, LOC107811745, LOC107829745, LOC107816184, LOC107778931, LOC107762793, LOC107780641, LOC107808466, LOC107813195, LOC107815354, LOC107760098, LOC107795732, LOC107760593, LOC107775442, LOC107822319, LOC107801346, LOC107783047, LOC107773322, LOC107781689,
LOC107770320, LOC107782154, LOC107774007, LOC107761664, LOC107769353, LOC107806672, LOC107791182, LOC107789892, LOC107786474, LOC107806413, LOC107806643, LOC107767688, LOC107777753, LOC107765086, LOC107780259, LOC107793127, LOC107776604, LOC107824728, LOC107821603, LOC107812403, LOC107802784, LOC107806854, LOC107760906, LOC107816887, LOC107801758,
LOC107829706, LOC107813436, LOC107797859, LOC107772287, LOC107814057, LOC107817257, LOC107828697, LOC107829387, LOC107800162, LOC107791119, LOC107766707, LOC107817852, LOC107812207, LOC107821418, LOC107759914, LOC107812891, LOC107805916, LOC107812256, LOC107791774, LOC107763628, LOC107781839, LOC107773478, LOC107812744, LOC107786969, LOC107820648,
LOC107760311, LOC107823083, LOC107797492, LOC107813197, LOC107823027, LOC107778569, LOC107826446, LOC107795910, LOC107812357, LOC107797388, LOC107789392, LOC107793957, LOC107796061, LOC107794458, LOC107824377, LOC107821124, LOC107830695, LOC107796378, LOC107800820, LOC107810379, LOC107771574, LOC107773116, LOC107826971, LOC107759702, LOC107827554,
LOC107802838, LOC107796025, LOC107790836, LOC107789030, LOC107788085, LOC107768412, LOC107808618, LOC107779072, LOC107787288, LOC107786819, LOC107789300, LOC107794732, LOC107818060, LOC107831975, LOC107762836, LOC107816305, LOC107779670, LOC107763947, LOC107807627, LOC107765899, LOC107815994, LOC107762537, LOC107815391, LOC107811144, LOC107823657,
LOC107799419, LOC107807688, LOC107767909, LOC107784135, LOC107826207, LOC107799415, LOC107818113, LOC107806012, TRNAK-CUU, LOC107815199, LOC107768840, LOC107826151, LOC107766145, LOC107785959, LOC107784552, LOC107831043, LOC107782936, LOC107789621, LOC107792614, LOC107806780, LOC107797018, LOC107825480, LOC107763252, LOC107815781, LOC107811601,
LOC107779186, LOC107781891, LOC107798759, LOC107820091, LOC107832490, LOC107774717, LOC107822199, LOC107827600, LOC107776491, LOC107762067, LOC107828134, LOC107815583, LOC107800285, LOC107783393, LOC107762082, LOC107769121, LOC107816666, LOC107769057, LOC107832368, LOC107824830, LOC107806390, LOC107816026, LOC107760323, LOC107820581, TRNAR-UCU,
LOC107803950, LOC107800311, LOC107768048, LOC107794382, LOC107763642, LOC107802691, LOC107813901, LOC107825760, LOC107784997, LOC107826557, LOC107798109, LOC107823748, LOC107815975, LOC107765470, LOC107770221, LOC107776233, LOC107784407, LOC107787709, LOC107797360, LOC107763966, LOC107784319, LOC107818216, LOC107790824, LOC107787075, LOC107796890,
LOC107793230, LOC107767453, LOC107808314, LOC107763119, LOC107817603, LOC107804884, LOC107762553, LOC107761048, LOC107812933, LOC107822286, LOC107790397, LOC107780945, TRNAR-CCU, TRNAS-GCU, LOC107823530, LOC107803323, LOC107832516, LOC107828577, LOC107832196, LOC107810631, LOC107768050, LOC107819530, LOC107781575, LOC107831120, LOC107761125,
LOC107810780, LOC107763386, LOC107795624, LOC107786727, LOC107772371, LOC107778434, LOC107832427, LOC107803882, LOC107810991, LOC107814861, LOC107782575, LOC107820664, LOC107764285, LOC107812113, LOC107780292, LOC107804815, LOC107759125, LOC107811166, LOC107780329, LOC107766827, LOC107798707, LOC107787190, LOC107818487, LOC107770350, LOC107789403,
LOC107782574, LOC107820928, LOC107829978, LOC107787696, LOC107766568, LOC107762263, LOC107762926, LOC107787175, LOC107762710, LOC107778876, LOC107826631, LOC107763452, LOC107827499, LOC107790451, LOC107771455, LOC107829960, LOC107808671, LOC107807368, LOC107781116, LOC107798357, LOC107783104, LOC107797107, LOC107808248, LOC107824945, LOC107799263,
LOC107780603, LOC107790434, LOC107817231, LOC107792314, LOC107786152, LOC107782675, LOC107805578, LOC107805021, LOC107762342, LOC107814620, LOC107782801, LOC107780242, LOC107798706, LOC107822762, LOC107785658, LOC107780820, LOC107770876, LOC107788293, LOC107805901, LOC107771189, LOC107793801, LOC107831324, LOC107782448, LOC107794349, LOC107769486,
LOC107824171, LOC107824985, LOC107776291, LOC107762800, LOC107824941, LOC107808319, LOC107830474, LOC107778927, LOC107811363, TRNAR-CCG, LOC107822390, LOC107819657, LOC107830103, LOC107795334, LOC107831499, LOC107795026, LOC107791335, LOC107823138, LOC107776416, TRNAI-AAU, LOC107794885, LOC107799333, LOC107777210, LOC107806360, LOC107768285,
LOC107826617, LOC107803276, LOC107818746, LOC107809876, LOC107824192, LOC107777476, LOC107778231, LOC107768914, LOC107810968, LOC107796443, LOC107823374, LOC107789963, LOC107781838, LOC107781935, LOC107815307, LOC107813979, LOC107761008, LOC107770902, LOC107790406, LOC107759735, LOC107776250, LOC107826540, LOC107797459, LOC107778558, LOC107788324

Regulon: LOC107796763 targets
